DUMP biosynthesis in Rhodophyticola porphyridii

Class: Pyrimidine metabolism. Proteins placed by automatic annotation (unreviewed entries).

Sub-pathway: dUMP from dCTP (dUTP route)
Step 2 of 2: dUTP diphosphatase (EC 3.6.1.23). Genes: dut (D9R08_02530, A0A3L9YM75)
  dUTP + H2O = dUMP + diphosphate + H(+) [RHEA:10248]
